MYB43 targets
Arabidopsis thaliana, PlantRegMap

Transcription factor gene: AT5G16600

Targets with a motif in open or footprinted chromatin (258):
4CL1, ACS, ADK1, ADT4, ADT5, ADT6, AGO7, ALDH3I1, APK, AT1G02030, AT1G04200, AT1G04360, AT1G07760, AT1G08125, AT1G08710, AT1G10350, AT1G11230, AT1G14170, AT1G16858, AT1G16860, AT1G18720, AT1G19000, AT1G20490, AT1G20950, AT1G22410,
AT1G24600, AT1G25510, AT1G26660, AT1G28610, AT1G28815, AT1G29025, AT1G29880, AT1G31935, AT1G52330, AT1G54950, AT1G66810, AT1G68070, AT1G68080, AT1G68360, AT1G69526, AT1G70050, AT1G70990, AT1G71691, AT1G72240, AT1G72810, AT1G75400, AT1G76065, AT1G76110, AT2G03020, AT2G03370,
AT2G15580, AT2G16760, AT2G20670, AT2G22880, AT2G25420, AT2G28940, AT2G32110, AT2G39110, AT2G42520, AT2G43500, AT2G43630, AT2G43760, AT2G45290, AT2G45300, AT2G45860, AT2G45870, AT2G46550, AT2G47370, AT3G01810, AT3G02910, AT3G03150, AT3G03160, AT3G03550, AT3G05050, AT3G06200,
AT3G06390, AT3G07460, AT3G07470, AT3G07480, AT3G08600, AT3G09010, AT3G09080, AT3G09085, AT3G09570, AT3G11165, AT3G11640, AT3G16210, AT3G16940, AT3G18815, AT3G18950, AT3G19910, AT3G27630, AT3G46110, AT3G48180, AT3G48450, AT3G48880, AT3G53100, AT3G53810, AT3G56230, AT3G57440,
AT3G57480, AT4G00695, AT4G01870, AT4G10030, AT4G10940, AT4G16830, AT4G22190, AT4G28230, AT4G30370, AT4G34215, AT4G35880, AT4G37520, AT4G38670, AT4G38780, AT4G38781, AT4G38790, AT4G38940, AT4G39230, AT4G39235, AT4G39530, AT4G39970, AT5G07400, AT5G08690, AT5G13090, AT5G14150,
AT5G14160, AT5G14980, AT5G16730, AT5G17010, AT5G19090, AT5G19390, AT5G20500, AT5G22530, AT5G23280, AT5G24760, AT5G28500, AT5G42560, AT5G42830, AT5G43570, AT5G46150, AT5G46200, AT5G46417, AT5G46420, AT5G46810, AT5G47250, AT5G47260, AT5G51812, AT5G52550, AT5G52552, AT5G53570,
AT5G53710, AT5G55620, AT5G55830, AT5G58120, AT5G58570, AT5G58800, AT5G62210, AT5G63300, AT5G65660, AT5G66053, AT5G66580, AT5G67130, ATN1, ATP3, BCAT-1, BOU, C4H, CAD5, CB5-E, CCoAOMT1, CCR1, cICDH, CM1, COL5, CP12-3,
CPN60A, CRF1, CRK34, cycp3;1, CYP705A1, CYP98A3, ddf2, DGL1, DOT1, DSK2, EB1a, EMB1144, ENO1, FAD7, FBA8, FLA9, FMO GS-OX3, GH9C3, GLDP1, GSH2, HCT, HSP93-III, IMS1, iPGAM1, KCS10,
KTI1, LTPG2, MAT3, MC2, MEE32, MEF21, MIR165a, MTHFR1, NAC071, NF-YA6, NIA1, NP3, OASB, PAL1, PAL4, PERK6, PHT2;1, PID, PLC9, PMSR2, PnsB4, pPLAIIIbeta, PRA1.G2, PSK2, PSP,
PTR6, PUP8, RAB7B, RABG3c, RALF23, RALFL32, RBOHA, RHD2, RLP26, RLP35, RWA4, SAPX, SFC, SHA1, SK2, SMO2-1, SOS4, SOS5, SPL2, SRS2, STZ, SVL1, TAFII21, TPR3, TSA1,
TUB5, UBC19, USP, VPS54, VRN1, VTC5, YLS5, ZDS
